MapMan bin: Carbohydrate metabolism > gluconeogenesis > phosphoenolpyruvate carboxykinase
Species: Tripterygium wilfordii
Database: MapMan bin assignment (PLAZA 5.0)
Identifier: 3.10.1
Parent bin: Carbohydrate metabolism > gluconeogenesis

Genes assigned to this bin (2):
- TWI12G1043
- TWI74G0596
